D-ribose degradation in Vagococcus humatus

Class: Carbohydrate metabolism. Proteins placed by automatic annotation (unreviewed entries).

Sub-pathway: D-ribose 5-phosphate from beta-D-ribopyranose
Step 1 of 2: D-ribose pyranase (EC 5.4.99.62). Genes: rbsD (C7P63_06395, A0A429Z6V5)
  beta-D-ribopyranose = beta-D-ribofuranose [RHEA:25432]
Step 2 of 2: ribokinase (EC 2.7.1.15). Genes: rbsK (C7P63_06390, A0A3R9YCT4)
  D-ribose + ATP = D-ribose 5-phosphate + ADP + H(+) [RHEA:13697]

Not placed at a step:
Member: deoxyribokinase (EC 2.7.1.229). Genes: rbsK (C7P63_03290, A0A429Z8T3)
  2-deoxy-D-ribose + ATP = 2-deoxy-D-ribose 5-phosphate + ADP + H(+) [RHEA:30871]
